MapMan bin: Cellular respiration > oxidative phosphorylation > ATP synthase complex > assembly > chaperone (ATP10)
Species: Trifolium pratense
Database: MapMan bin assignment (PLAZA 5.0)
Identifier: 2.4.6.3.1
Parent bin: Cellular respiration > oxidative phosphorylation > ATP synthase complex > assembly

Genes assigned to this bin (1):
- TPR.G32397
